Organism: Granulicella mallensis MP5ACTX8. Proteins placed by automatic annotation (unreviewed entries).

Sub-pathway: isopentenyl diphosphate from 1-deoxy-D-xylulose 5-phosphate
Step 1 of 6: 1-deoxy-D-xylulose-5-phosphate reductoisomerase (EC 1.1.1.267). Genes: dxr (AciX8_3854, G8P1C0)
  2-C-methyl-D-erythritol 4-phosphate + NADP(+) = 1-deoxy-D-xylulose 5-phosphate + NADPH + H(+) [RHEA:13717]
Step 2 of 6: 2-C-methyl-D-erythritol 4-phosphate cytidylyltransferase (EC 2.7.7.60). Genes: ispD (AciX8_3912, G8P249)
  2-C-methyl-D-erythritol 4-phosphate + CTP + H(+) = 4-CDP-2-C-methyl-D-erythritol + diphosphate [RHEA:13429]
Step 3 of 6: 4-(cytidine 5'-diphospho)-2-C-methyl-D-erythritol kinase (EC 2.7.1.148). Genes: ispE (AciX8_4692, G8NXG7)
  4-CDP-2-C-methyl-D-erythritol + ATP = 4-CDP-2-C-methyl-D-erythritol 2-phosphate + ADP + H(+) [RHEA:18437]
Step 4 of 6: 2-C-methyl-D-erythritol 2,4-cyclodiphosphate synthase (EC 4.6.1.12). Genes: ispF (AciX8_3913, G8P250)
  4-CDP-2-C-methyl-D-erythritol 2-phosphate = 2-C-methyl-D-erythritol 2,4-cyclic diphosphate + CMP [RHEA:23864]
Step 5 of 6: (E)-4-hydroxy-3-methylbut-2-enyl-diphosphate synthase (flavodoxin) (EC 1.17.7.3). Genes: ispG (AciX8_1792, G8NQI0)
  (2E)-4-hydroxy-3-methylbut-2-enyl diphosphate + oxidized [flavodoxin] + H2O + 2 H(+) = 2-C-methyl-D-erythritol 2,4-cyclic diphosphate + reduced [flavodoxin] [RHEA:43604]
Step 6 of 6: 4-hydroxy-3-methylbut-2-enyl diphosphate reductase (EC 1.17.7.4). Genes: ispH (AciX8_1345, G8NZ36)
  dimethylallyl diphosphate + 2 oxidized [2Fe-2S]-[ferredoxin] + H2O = (2E)-4-hydroxy-3-methylbut-2-enyl diphosphate + 2 reduced [2Fe-2S]-[ferredoxin] + 2 H(+) [RHEA:24825]
  isopentenyl diphosphate + 2 oxidized [2Fe-2S]-[ferredoxin] + H2O = (2E)-4-hydroxy-3-methylbut-2-enyl diphosphate + 2 reduced [2Fe-2S]-[ferredoxin] + 2 H(+) [RHEA:24488]

Pathway: isopentenyl diphosphate biosynthesis via DXP pathway (isoprenoid biosynthesis) in Granulicella mallensis MP5ACTX8.
